L-valine degradation I

Organism: Zea mays CML322
Source: MaizeGDB_E2P2_CML322 E2P2 pathway table (computationally predicted pathway/genome database)

Identifier: VALDEG-PWY
Pathway class: L-valine Degradation
Linked pathways: 3-methyl-2-oxobutanoate -> phosphopantothenate biosynthesis I
Evidence in the reference record: computational

Summary (from the reference record of this pathway):
In plants the branched-chain amino acids, leucine, isoleucine and valine, can be broken down. The end products of the catabolic pathways, acetyl-CoA, propionyl-CoA and acetoacetate, enter the TCA cycle to generate energy. The branched-chain amino acids promote their own degradations, but only during seed germination, senescence, or under sugar starvation. It suggests the degradation pathways provide alternative carbon sources for the plant during severe conditions. In addition, the branched-chain amino acids and their derived alpha-keto acids are cytotoxic. Thus the degradation pathways may be an important detoxification mechanism to prevent their build-up. Degradation of the three branched-chain amino acids shares the same enzymes for the initial steps. All the Arabidopsis enzymes for leucine degradation have been detected in mitochondria[PMID 14764908], suggesting a mitochondrial location of the pathway. A few later step enzymes for isoleucine and valine degradation were not detected in this organelle. Rather, they were found in peroxisomes. It is possible that the degradation of isoleucine and valine spans mitochondria and peroxisomes in Arabidopsis[PMID 14764908]. In some other plants including mung bean and sunflower, isolated peroxisomes can convert labeled branched-chain amino acids to propionyl- and acetyl-CoAs. It indicates peroxisomes could be the sole location of branched-chain amino acid degradation pathways in certain species[PMID 16666252, 16667190].

Steps:
1. L-valine + 2-oxoglutarate <=> L-glutamate + 3-methyl-2-oxobutanoate (EC 2.6.1.42; BRANCHED-CHAINAMINOTRANSFERVAL-RXN)
   enzyme: branched-chain-amino-acid transaminase, encoded by Zm00025ab010180, Zm00025ab018540, Zm00025ab023780, Zm00025ab420010
2. 3-methyl-2-oxobutanoate + coenzyme A + NAD+ => isobutanoyl-CoA + CO2 + NADH (EC 1.2.1.25; 1.2.1.25-RXN)
   no enzyme is linked to this step in the database
3. isobutanoyl-CoA + an oxidized electron-transfer flavoprotein + H+ => methylacrylyl-CoA + a reduced electron-transfer flavoprotein (EC 1.3.8.5; MEPROPCOA-FAD-RXN)
   no enzyme is linked to this step in the database
4. methylacrylyl-CoA + H2O => (S)-3-hydroxy-isobutanoyl-CoA (EC 4.2.1.17; METHYLACYLYLCOA-HYDROXY-RXN)
   enzyme: enoyl-CoA hydratase, encoded by Zm00025ab023940, Zm00025ab119350, Zm00025ab119420, Zm00025ab211400, Zm00025ab246640, Zm00025ab246650, Zm00025ab255650, Zm00025ab255660, Zm00025ab296730, Zm00025ab330390, Zm00025ab353320, Zm00025ab425450
5. (S)-3-hydroxy-isobutanoyl-CoA + H2O => (S)-3-hydroxy-isobutanoate + H+ + coenzyme A (EC 3.1.2.4; 3-HYDROXYISOBUTYRYL-COA-HYDROLASE-RXN)
   enzyme: 3-hydroxyisobutyryl-CoA hydrolase, encoded by Zm00025ab023940, Zm00025ab119350, Zm00025ab159110, Zm00025ab330390, Zm00025ab400620, Zm00025ab425450
6. (S)-3-hydroxy-isobutanoate + NAD+ => H+ + NADH + (S)-methylmalonate-semialdehyde (EC 1.1.1.31; 3-HYDROXYISOBUTYRATE-DEHYDROGENASE-RXN)
   enzyme: 3-hydroxyisobutyrate dehydrogenase, encoded by Zm00025ab233290, Zm00025ab286980
7. (S)-methylmalonate-semialdehyde + coenzyme A + NAD+ + H2O => propanoyl-CoA + hydrogen carbonate + NADH + H+ (EC 1.2.1.27; RXN-11213)
   enzyme: methylmalonate-semialdehyde dehydrogenase (CoA acylating), encoded by Zm00025ab313050
8. L-glutamate + (S)-methylmalonate-semialdehyde <=> 2-oxoglutarate + (S)-3-amino-2-methylpropanoate (EC 2.6.1.22; 2.6.1.22-RXN)
   no enzyme is linked to this step in the database
   follows step 6

Genes (21): Zm00025ab010180, Zm00025ab018540, Zm00025ab023780, Zm00025ab420010, Zm00025ab023940, Zm00025ab119350, Zm00025ab119420, Zm00025ab211400, Zm00025ab246640, Zm00025ab246650, Zm00025ab255650, Zm00025ab255660, Zm00025ab296730, Zm00025ab330390, Zm00025ab353320, Zm00025ab425450, Zm00025ab159110, Zm00025ab400620, Zm00025ab233290, Zm00025ab286980, Zm00025ab313050
